Pantothenate/CoA biosynthesis in Rubinisphaera brasiliensis DSM 5305

Genome GCF_000165715.2 (Planctomycetota); 6 of 13 orthologous groups present.

- PanB, Ketopantoate hydroxymethyltransferase (COG0413; EC 2.1.2.11): PLABR_RS10765 (WP_013628465.1, 262 aa)
  (6R)-5,10-methylene-5,6,7,8-tetrahydrofolate + 3-methyl-2-oxobutanoate + H2O = 2-dehydropantoate + (6S)-5,6,7,8-tetrahydrofolate
- GadA, Aspartate 1-decarboxylase (COG0076; EC 4.1.1.11): PLABR_RS06630 (WP_013627666.1, 465 aa), PLABR_RS11955 (WP_013628702.1, 497 aa)
  L-aspartate + H(+) = beta-alanine + CO2
- PanC, Pantothenate synthetase (pantoate--beta-alanine ligase, AMP-forming) (COG0414; EC 6.3.2.1): PLABR_RS20515 (WP_013630384.1, 283 aa)
  (R)-pantoate + beta-alanine + ATP = (R)-pantothenate + AMP + diphosphate + H(+)
- CoaBC, Phosphopantothenoylcysteine synthetase (COG0452; EC 4.1.1.36;EC 6.3.2.5): PLABR_RS14240 (WP_013629145.1, 213 aa), PLABR_RS21865 (WP_013630639.1, 184 aa)
  N-[(R)-4-phosphopantothenoyl]-L-cysteine + H(+) = (R)-4'-phosphopantetheine + CO2; (R)-4'-phosphopantothenate + L-cysteine + CTP = N-[(R)-4-phosphopantothenoyl]-L-cysteine + CMP + diphosphate + H(+)
- CoaD, Phosphopantetheine adenylyltransferase (COG0669; EC 2.7.7.3): PLABR_RS08285 (WP_013627983.1, 166 aa)
  (R)-4'-phosphopantetheine + ATP + H(+) = 3'-dephospho-CoA + diphosphate
- CoaE, Dephospho-CoA kinase (COG0237; EC 2.7.1.24): PLABR_RS03850 (WP_081460399.1, 236 aa)
  3'-dephospho-CoA + ATP = ADP + CoA + H(+)
Not found in this genome: PanE (COG1893), PanD (COG0853), aPPS (COG1701), CoaA (COG1072), PanK (COG5146), PoK (COG1829), CAB4 (COG1019)
